Urea degradation in Rhodococcus wratislaviensis

Class: Nitrogen metabolism. Proteins placed by automatic annotation (unreviewed entries).

Sub-pathway: CO(2) and NH(3) from urea (urease route)
Step 1 of 1: urease (EC 3.5.1.5). Genes: ureC (Rhow_001724, A0A402BYB1), ureB (Rhow_001723, A0A402BYB9), ureA (Rhow_001722, A0A402BYD4)
  urea + 2 H2O + H(+) = hydrogencarbonate + 2 NH4(+) [RHEA:20557]
